7,8-dihydroneopterin triphosphate biosynthesis in Streptomyces melanosporofaciens

Class: Cofactor biosynthesis. Proteins placed by automatic annotation (unreviewed entries).

Sub-pathway: 7,8-dihydroneopterin triphosphate from GTP
Step 1 of 1: GTP cyclohydrolase I (EC 3.5.4.16). Genes: folE (SAMN04490356_0923, A0A1H4KSC5), folE (SAMN04490356_3096, A0A1H4Q6U8)
  GTP + H2O = 7,8-dihydroneopterin 3'-triphosphate + formate + H(+) [RHEA:17473]
